One subsystem of Lelliottia_amnigena_S22_bc22_testmultiplegenomes (TheMEMOLab/SalmonMicrobialGenomeAtlas_SMGA), a genome-scale metabolic model of Lelliottia amnigena: 14 reactions and 12 genes.
The model file names no subsystems; reactions are grouped by the subsystem or pathway that their identifiers have in BiGG, VMH, KEGG or MetaCyc, so a group may be only a fragment of its pathway.

reaction | equation | compartment | EC | gene rule | PMID
1 5 phospho D ribosyl ATP diphosphate phospho alpha D ribosyl transferase | ATP + 5-Phospho-alpha-D-ribose 1-diphosphate => H+ + Diphosphate + 1-(5-Phosphoribosyl)-ATP | cytosol | 2.4.2.17 | Lelliottia_amnigena_S22_bc22__testmultiplegenomes.RAST.CDS.4121 | -
Phosphoribosyl ATP pyrophosphohydrolase | H2O + 1-(5-Phosphoribosyl)-ATP => 2 H+ + Diphosphate + 1-(5-Phosphoribosyl)-AMP | cytosol | 3.6.1.31 | Lelliottia_amnigena_S22_bc22__testmultiplegenomes.RAST.CDS.4114 | -
1 5 phospho D ribosyl AMP 1 6 hydrolase | H2O + 1-(5-Phosphoribosyl)-AMP <=> 1-(5-Phosphoribosyl)-5-[(5-phosphoribosylamino)methylideneamino]imidazole-4-carboxamide | cytosol | 3.5.4.19 | Lelliottia_amnigena_S22_bc22__testmultiplegenomes.RAST.CDS.4114 | -
N 5 Phospho D ribosylformimino 5 amino 1 5 phospho D ribosyl 4 imidazolecarboxamide ketol isomerase | H+ + 1-(5-Phosphoribosyl)-5-[(5-phosphoribosylamino)methylideneamino]imidazole-4-carboxamide <=> 5-[(5-phospho-1-deoxyribulos-1-ylamino)methylideneamino]-1-(5-phosphoribosyl)imidazole-4-carboxamide | cytosol | 5.3.1.16 | Lelliottia_amnigena_S22_bc22__testmultiplegenomes.RAST.CDS.4116 | -
R04558 | L-Glutamine + 5-[(5-phospho-1-deoxyribulos-1-ylamino)methylideneamino]-1-(5-phosphoribosyl)imidazole-4-carboxamide => 2 H+ + L-Glutamate + D-erythro-1-(Imidazol-4-yl)glycerol 3-phosphate + 5-Amino-1-(5-Phospho-D-ribosyl)imidazole-4-carboxamide | cytosol | 2.4.2.-, 4.1.3.-, 4.3.2.10 | Lelliottia_amnigena_S22_bc22__testmultiplegenomes.RAST.CDS.4117 or Lelliottia_amnigena_S22_bc22__testmultiplegenomes.RAST.CDS.4115 | -
D erythro 1 Imidazol 4 ylglycerol 3 phosphate hydro lyase | D-erythro-1-(Imidazol-4-yl)glycerol 3-phosphate => H2O + 3-(Imidazol-4-yl)-2-oxopropyl phosphate | cytosol | 4.2.1.19 | Lelliottia_amnigena_S22_bc22__testmultiplegenomes.RAST.CDS.4118 | -
5 Amino 2 oxopentanoate 2 oxoglutarate aminotransferase | 2-Oxoglutarate + L-Histidinol phosphate <=> L-Glutamate + 3-(Imidazol-4-yl)-2-oxopropyl phosphate | cytosol | 2.6.1.9 | Lelliottia_amnigena_S22_bc22__testmultiplegenomes.RAST.CDS.4119 | -
N Formimino L glutamate formiminohydrolase | L-Glutamate + Formamide => H2O + N-Formimidoyl-L-glutamate | cytosol | 3.5.3.8 | Lelliottia_amnigena_S22_bc22__testmultiplegenomes.RAST.CDS.1000 | -
4 imidazolone 5 propanoate amidohydrolase | H2O + H+ + 4-Imidazolone-5-propanoate => N-Formimidoyl-L-glutamate | cytosol | 3.5.2.7 | Lelliottia_amnigena_S22_bc22__testmultiplegenomes.RAST.CDS.1001 | -
4 5 Dihydro 4 oxo 5 imidazolepropanoate hydro lyase | H+ + 4-Imidazolone-5-propanoate <=> H2O + Urocanate | cytosol | 4.2.1.49 | Lelliottia_amnigena_S22_bc22__testmultiplegenomes.RAST.CDS.998 | -
L Histidinol phosphate phosphohydrolase | H2O + L-Histidinol phosphate => Phosphate + L-Histidinol | cytosol | 3.1.3.15 | Lelliottia_amnigena_S22_bc22__testmultiplegenomes.RAST.CDS.4118 | -
L Histidinol NAD plus oxidoreductase | NAD+ + L-Histidinol <=> H+ + NADH + histl_L | cytosol | 1.1.1.23 | Lelliottia_amnigena_S22_bc22__testmultiplegenomes.RAST.CDS.4120 | -
L histidinal NAD plus oxidoreductase | H2O + NAD+ + histl_L => 2 H+ + NADH + L-Histidine | cytosol | 1.1.1.23 | Lelliottia_amnigena_S22_bc22__testmultiplegenomes.RAST.CDS.4120 | -
L histidine ammonia lyase urocanate forming | L-Histidine => Ammonium + Urocanate | cytosol | 4.3.1.3 | Lelliottia_amnigena_S22_bc22__testmultiplegenomes.RAST.CDS.997 | -

Genes: Lelliottia_amnigena_S22_bc22__testmultiplegenomes.RAST.CDS.4121, Lelliottia_amnigena_S22_bc22__testmultiplegenomes.RAST.CDS.4120, Lelliottia_amnigena_S22_bc22__testmultiplegenomes.RAST.CDS.997, Lelliottia_amnigena_S22_bc22__testmultiplegenomes.RAST.CDS.1000, Lelliottia_amnigena_S22_bc22__testmultiplegenomes.RAST.CDS.1001, Lelliottia_amnigena_S22_bc22__testmultiplegenomes.RAST.CDS.998, Lelliottia_amnigena_S22_bc22__testmultiplegenomes.RAST.CDS.4118, Lelliottia_amnigena_S22_bc22__testmultiplegenomes.RAST.CDS.4119, Lelliottia_amnigena_S22_bc22__testmultiplegenomes.RAST.CDS.4114, Lelliottia_amnigena_S22_bc22__testmultiplegenomes.RAST.CDS.4117, Lelliottia_amnigena_S22_bc22__testmultiplegenomes.RAST.CDS.4115, Lelliottia_amnigena_S22_bc22__testmultiplegenomes.RAST.CDS.4116

Subsystem: Histidine metabolism